MapMan bin: Lipid metabolism > fatty acid biosynthesis > fatty acid desaturation > electron supply > NADH:cytochrome-b5 reductase (CBR1)
Species: Lupinus albus
Database: MapMan bin assignment (PLAZA 5.0)
Identifier: 5.1.7.1.1
Parent bin: Lipid metabolism > fatty acid biosynthesis > fatty acid desaturation > electron supply

Genes assigned to this bin (3):
- Lalb_Chr14g0364971
- Lalb_Chr19g0132521
- Lalb_Chr22g0358461
